Organism: Escherichia coli O127:H6 str. E2348/69. Proteins placed by automatic annotation (unreviewed entries).

Member: tRNA (guanine(46)-N(7))-methyltransferase (EC 2.1.1.33). Genes: trmI (E2348C_3213, B7UI07)
  guanosine(46) in tRNA + S-adenosyl-L-methionine = N(7)-methylguanosine(46) in tRNA + S-adenosyl-L-homocysteine [RHEA:42708]

Pathway: N(7)-methylguanine-tRNA biosynthesis (trna modification) in Escherichia coli O127:H6 str. E2348/69.
